Carbohydrate metabolism > nucleotide sugar biosynthesis > UDP-L-arabinose biosynthesis
Actinidia chinensis, MapMan bin assignment (PLAZA 5.0)

Identifier: 3.13.7
Parent bin: Carbohydrate metabolism > nucleotide sugar biosynthesis
Child terms with annotated genes: Carbohydrate metabolism > nucleotide sugar biosynthesis > UDP-L-arabinose biosynthesis > UDP-D-xylose 4-epimerase (2); Carbohydrate metabolism > nucleotide sugar biosynthesis > UDP-L-arabinose biosynthesis > salvage biosynthesis (2); Carbohydrate metabolism > nucleotide sugar biosynthesis > UDP-L-arabinose biosynthesis > UDP-L-arabinose mutase (10)

Carbohydrate metabolism > nucleotide sugar biosynthesis > UDP-L-arabinose biosynthesis > UDP-D-xylose 4-epimerase (2):
Actinidia29250, Actinidia32351

Carbohydrate metabolism > nucleotide sugar biosynthesis > UDP-L-arabinose biosynthesis > salvage biosynthesis (2):
Actinidia25741, Actinidia03340

Carbohydrate metabolism > nucleotide sugar biosynthesis > UDP-L-arabinose biosynthesis > UDP-L-arabinose mutase (10):
- Actinidia04807
- Actinidia08885
- Actinidia10448
- Actinidia18074
- Actinidia18976
- Actinidia26671
- Actinidia34776
- Actinidia35049
- Actinidia36265
- Actinidia38909
